Protein modification
Vanilla planifolia, MapMan bin assignment (PLAZA 5.0)

Identifier: 18
Child terms with annotated genes: Protein modification > glycosylation (66); Protein modification > methylation (4); Protein modification > targeting peptide maturation (53); Protein modification > cysteine disulfide formation (22); Protein modification > protein folding (46); Protein modification > acetylation (10); Protein modification > lipidation (35); Protein modification > phosphorylation (820); Protein modification > ADP-ribosylation (4); Protein modification > tyrosine sulfation (2); Protein modification > S-nitrosylation (3); Protein modification > S-glutathionylation (16); Protein modification > hydroxylation (12)

Protein modification > glycosylation (66):
- HPP92_000351
- HPP92_000418
- HPP92_000441
- HPP92_000479
- HPP92_000805
- HPP92_000998
- HPP92_001019
- HPP92_001282
- HPP92_001348
- HPP92_001371
- HPP92_001424
- HPP92_001427
- HPP92_001519
- HPP92_001839
- HPP92_001970
- HPP92_001984
- HPP92_003236
- HPP92_003455
- HPP92_004052
- HPP92_004948
- HPP92_005689
- HPP92_005698
- HPP92_006025
- HPP92_006203
- HPP92_006960
- HPP92_010187
- HPP92_010293
- HPP92_010328
- HPP92_010418
- HPP92_010829
- HPP92_011711
- HPP92_012518
- HPP92_012526
- HPP92_012631
- HPP92_012827
- HPP92_013979
- HPP92_014000
- HPP92_014277
- HPP92_014369
- HPP92_014428
- HPP92_014853
- HPP92_015181
- HPP92_016892
- HPP92_016896
- HPP92_017867
- HPP92_018360
- HPP92_018936
- HPP92_018937
- HPP92_020134
- HPP92_020200
- HPP92_020680
- HPP92_021963
- HPP92_022155
- HPP92_022974
- HPP92_023192
- HPP92_023706
- HPP92_024488
- HPP92_024828
- HPP92_025445
- HPP92_025493
- HPP92_025666
- HPP92_025805
- HPP92_025837
- HPP92_026116
- HPP92_026632
- HPP92_026691

Protein modification > methylation (4):
HPP92_019968, HPP92_005323, HPP92_019957, HPP92_018371

Protein modification > targeting peptide maturation (53):
HPP92_000534, HPP92_000544, HPP92_000613, HPP92_001708, HPP92_003266, HPP92_003413, HPP92_003938, HPP92_005260, HPP92_005584, HPP92_005589, HPP92_005869, HPP92_005967, HPP92_006056, HPP92_006234, HPP92_006239, HPP92_006950, HPP92_006958, HPP92_007178, HPP92_007230, HPP92_009140, HPP92_009920, HPP92_009939, HPP92_010496, HPP92_010879, HPP92_010926,
HPP92_012147, HPP92_012328, HPP92_012385, HPP92_012410, HPP92_013435, HPP92_014727, HPP92_016193, HPP92_017356, HPP92_017771, HPP92_019397, HPP92_019997, HPP92_020481, HPP92_021312, HPP92_022034, HPP92_022078, HPP92_022579, HPP92_022580, HPP92_022797, HPP92_023076, HPP92_023200, HPP92_024163, HPP92_024177, HPP92_024364, HPP92_025166, HPP92_026943,
HPP92_027113, HPP92_027836, HPP92_028336

Protein modification > cysteine disulfide formation (22):
HPP92_021741, HPP92_015880, HPP92_015221, HPP92_003246, HPP92_018505, HPP92_015959, HPP92_002611, HPP92_015969, HPP92_019370, HPP92_018301, HPP92_022166, HPP92_026886, HPP92_002689, HPP92_020133, HPP92_027315, HPP92_023672, HPP92_023689, HPP92_015209, HPP92_018317, HPP92_003488, HPP92_016960, HPP92_016383

Protein modification > protein folding (46):
HPP92_000054 HPP92_001251 HPP92_001268 HPP92_001548 HPP92_001820 HPP92_001956 HPP92_001977 HPP92_002102 HPP92_003172 HPP92_003523 HPP92_003648 HPP92_003906 HPP92_008833 HPP92_008853 HPP92_008859 HPP92_009711 HPP92_011002 HPP92_012667 HPP92_012674 HPP92_012716 HPP92_012724 HPP92_012934 HPP92_013141 HPP92_015207 HPP92_015633
HPP92_015779 HPP92_016053 HPP92_016898 HPP92_018046 HPP92_019450 HPP92_019918 HPP92_019953 HPP92_019954 HPP92_019963 HPP92_021913 HPP92_022916 HPP92_024421 HPP92_024498 HPP92_025244 HPP92_025245 HPP92_026028 HPP92_026323 HPP92_027229 HPP92_027731 HPP92_027841 HPP92_028459

Protein modification > acetylation (10):
- HPP92_003240
- HPP92_003639
- HPP92_007322
- HPP92_010843
- HPP92_012859
- HPP92_014717
- HPP92_014856
- HPP92_023026
- HPP92_023571
- HPP92_024601

Protein modification > lipidation (35):
- HPP92_001135
- HPP92_001310
- HPP92_001410
- HPP92_001419
- HPP92_001544
- HPP92_001683
- HPP92_002259
- HPP92_003861
- HPP92_005229
- HPP92_005230
- HPP92_008216
- HPP92_008771
- HPP92_008772
- HPP92_008773
- HPP92_010565
- HPP92_010575
- HPP92_010949
- HPP92_011629
- HPP92_013540
- HPP92_013793
- HPP92_014897
- HPP92_014902
- HPP92_017062
- HPP92_018816
- HPP92_020011
- HPP92_020692
- HPP92_021127
- HPP92_021346
- HPP92_021351
- HPP92_023611
- HPP92_024010
- HPP92_024369
- HPP92_025694
- HPP92_026953
- HPP92_027560

Protein modification > phosphorylation (820):
HPP92_020076, HPP92_020313, HPP92_025860, HPP92_025426, HPP92_021993, HPP92_021593, HPP92_004742, HPP92_004754, HPP92_018476, HPP92_015560, HPP92_006277, HPP92_004722, HPP92_021119, HPP92_008841, HPP92_002504, HPP92_020062, HPP92_018075, HPP92_009147, HPP92_016805, HPP92_005194, HPP92_018402, HPP92_023904, HPP92_003915, HPP92_018634, HPP92_002767,
HPP92_018546, HPP92_003965, HPP92_004232, HPP92_006779, HPP92_024070, HPP92_015093, HPP92_015973, HPP92_022342, HPP92_004123, HPP92_007163, HPP92_009053, HPP92_021065, HPP92_014820, HPP92_002809, HPP92_011080, HPP92_022891, HPP92_014380, HPP92_008319, HPP92_026385, HPP92_003295, HPP92_015722, HPP92_026733, HPP92_011966, HPP92_014689, HPP92_004541,
HPP92_021769, HPP92_006109, HPP92_009957, HPP92_017375, HPP92_000651, HPP92_004176, HPP92_023297, HPP92_016980, HPP92_009100, HPP92_006465, HPP92_027463, HPP92_006180, HPP92_024015, HPP92_002556, HPP92_010145, HPP92_018941, HPP92_013704, HPP92_014463, HPP92_025425, HPP92_027414, HPP92_010707, HPP92_007637, HPP92_023133, HPP92_006908, HPP92_018823,
HPP92_001236, HPP92_025428, HPP92_007294, HPP92_014064, HPP92_007167, HPP92_019728, HPP92_005934, HPP92_017440, HPP92_012978, HPP92_008731, HPP92_010028, HPP92_007356, HPP92_017570, HPP92_022855, HPP92_023503, HPP92_022358, HPP92_024392, HPP92_001681, HPP92_004561, HPP92_012031, HPP92_001595, HPP92_020906, HPP92_024387, HPP92_017304, HPP92_028488,
HPP92_026411, HPP92_000694, HPP92_010421, HPP92_011680, HPP92_013762, HPP92_018400, HPP92_001460, HPP92_003944, HPP92_010766, HPP92_013969, HPP92_010768, HPP92_023878, HPP92_009078, HPP92_012776, HPP92_027145, HPP92_007302, HPP92_026460, HPP92_017649, HPP92_001924, HPP92_013827, HPP92_009671, HPP92_010355, HPP92_008318, HPP92_003013, HPP92_017660,
HPP92_012239, HPP92_006784, HPP92_005138, HPP92_027779, HPP92_027460, HPP92_011110, HPP92_021666, HPP92_021731, HPP92_001869, HPP92_015675, HPP92_010491, HPP92_026638, HPP92_019308, HPP92_009862, HPP92_003506, HPP92_019049, HPP92_002167, HPP92_005093, HPP92_018942, HPP92_019818, HPP92_018825, HPP92_015900, HPP92_019032, HPP92_015736, HPP92_001802,
HPP92_016620, HPP92_002498, HPP92_013531, HPP92_013833, HPP92_011895, HPP92_026567, HPP92_024573, HPP92_015564, HPP92_022978, HPP92_008784, HPP92_015646, HPP92_001677, HPP92_010892, HPP92_013632, HPP92_021917, HPP92_016927, HPP92_017399, HPP92_016699, HPP92_017687, HPP92_026672, HPP92_020275, HPP92_004064, HPP92_011369, HPP92_002536, HPP92_008768,
HPP92_016924, HPP92_005347, HPP92_009283, HPP92_022958, HPP92_025293, HPP92_006100, HPP92_000548, HPP92_015437, HPP92_018300, HPP92_012382, HPP92_017651, HPP92_004031, HPP92_000697, HPP92_020067, HPP92_013115, HPP92_010483, HPP92_010899, HPP92_012339, HPP92_008656, HPP92_018403, HPP92_012630, HPP92_021383, HPP92_007047, HPP92_022981, HPP92_006458,
HPP92_018695, HPP92_000865, HPP92_014118, HPP92_001237, HPP92_012618, HPP92_005263, HPP92_017625, HPP92_003069, HPP92_025279, HPP92_012370, HPP92_005640, HPP92_001405, HPP92_024877, HPP92_017831, HPP92_015925, HPP92_024279, HPP92_021058, HPP92_023990, HPP92_000904, HPP92_025198, HPP92_009937, HPP92_025132, HPP92_028538, HPP92_003732, HPP92_007393,
HPP92_004719, HPP92_021767, HPP92_021291, HPP92_016819, HPP92_008675, HPP92_016144, HPP92_017596, HPP92_018089, HPP92_026776, HPP92_003501, HPP92_003923, HPP92_002690, HPP92_008109, HPP92_018500, HPP92_028208, HPP92_007516, HPP92_016705, HPP92_017407, HPP92_002515, HPP92_027877, HPP92_015773, HPP92_027694, HPP92_002397, HPP92_015980, HPP92_003023,
HPP92_023335, HPP92_007566, HPP92_013784, HPP92_023934, HPP92_012448, HPP92_021276, HPP92_027893, HPP92_023085, HPP92_010756, HPP92_023840, HPP92_028313, HPP92_010424, HPP92_010417, HPP92_010138, HPP92_009081, HPP92_014042, HPP92_013126, HPP92_005193, HPP92_011947, HPP92_008377, HPP92_026094, HPP92_015810, HPP92_021221, HPP92_014185, HPP92_006642,
HPP92_003356, HPP92_021752, HPP92_009267, HPP92_024658, HPP92_003542, HPP92_016577, HPP92_021772, HPP92_004135, HPP92_024164, HPP92_026538, HPP92_017945, HPP92_000608, HPP92_002094, HPP92_012034, HPP92_014416, HPP92_024072, HPP92_007689, HPP92_026138, HPP92_017603, HPP92_021888, HPP92_016202, HPP92_004177, HPP92_013937, HPP92_006683, HPP92_015798,
HPP92_008356, HPP92_008752, HPP92_014096, HPP92_004050, HPP92_025216, HPP92_008716, HPP92_008479, HPP92_001789, HPP92_019246, HPP92_019151, HPP92_016965, HPP92_008799, HPP92_020090, HPP92_012461, HPP92_022873, HPP92_023975, HPP92_011316, HPP92_000128, HPP92_004766, HPP92_023783, HPP92_024787, HPP92_022751, HPP92_023151, HPP92_005756, HPP92_007543,
HPP92_004749, HPP92_020982, HPP92_018486, HPP92_007331, HPP92_007138, HPP92_005754, HPP92_010492, HPP92_025648, HPP92_005187, HPP92_005206, HPP92_002738, HPP92_017055, HPP92_006406, HPP92_009914, HPP92_019192, HPP92_025100, HPP92_015575, HPP92_019736, HPP92_010885, HPP92_011822, HPP92_025890, HPP92_015515, HPP92_022523, HPP92_028377, HPP92_008775,
HPP92_015598, HPP92_014005, HPP92_021262, HPP92_018499, HPP92_026197, HPP92_001296, HPP92_024285, HPP92_023634, HPP92_021956, HPP92_014111, HPP92_006147, HPP92_014002, HPP92_026820, HPP92_002752, HPP92_010331, HPP92_027072, HPP92_025637, HPP92_005879, HPP92_023774, HPP92_027756, HPP92_009789, HPP92_007304, HPP92_008923, HPP92_026203, HPP92_018146,
HPP92_020452, HPP92_003918, HPP92_003799, HPP92_022553, HPP92_003036, HPP92_014793, HPP92_009401, HPP92_014109, HPP92_020348, HPP92_011600, HPP92_007330, HPP92_022680, HPP92_002165, HPP92_024809, HPP92_022029, HPP92_024313, HPP92_022930, HPP92_017038, HPP92_013801, HPP92_025925, HPP92_025159, HPP92_027376, HPP92_003329, HPP92_019004, HPP92_000425,
HPP92_021574, HPP92_022992, HPP92_020705, HPP92_003355, HPP92_014325, HPP92_017034, HPP92_025092, HPP92_008688, HPP92_012347, HPP92_003597, HPP92_002766, HPP92_004650, HPP92_023610, HPP92_022857, HPP92_014296, HPP92_019000, HPP92_014355, HPP92_007617, HPP92_015454, HPP92_014668, HPP92_002648, HPP92_023570, HPP92_005504, HPP92_021055, HPP92_005539,
HPP92_010757, HPP92_028314, HPP92_003334, HPP92_017368, HPP92_008756, HPP92_010874, HPP92_007798, HPP92_009111, HPP92_014713, HPP92_025066, HPP92_013521, HPP92_014264, HPP92_016998, HPP92_012500, HPP92_015072, HPP92_009585, HPP92_015516, HPP92_013802, HPP92_005549, HPP92_011790, HPP92_013589, HPP92_013799, HPP92_017769, HPP92_000725, HPP92_021306,
HPP92_007584, HPP92_003290, HPP92_017450, HPP92_019229, HPP92_021131, HPP92_012211, HPP92_008782, HPP92_015533, HPP92_019699, HPP92_008126, HPP92_014422, HPP92_016869, HPP92_022161, HPP92_007448, HPP92_011062, HPP92_001885, HPP92_000649, HPP92_026505, HPP92_022880, HPP92_003132, HPP92_001757, HPP92_027051, HPP92_027202, HPP92_025326, HPP92_003564,
HPP92_009262, HPP92_019541, HPP92_007616, HPP92_010047, HPP92_019729, HPP92_006038, HPP92_022537, HPP92_004004, HPP92_009305, HPP92_001076, HPP92_016904, HPP92_003749, HPP92_008151, HPP92_028218, HPP92_023270, HPP92_015830, HPP92_012854, HPP92_001144, HPP92_014330, HPP92_011824, HPP92_022690, HPP92_009209, HPP92_009835, HPP92_014813, HPP92_015844,
HPP92_024526, HPP92_026506, HPP92_009339, HPP92_026785, HPP92_005302, HPP92_002285, HPP92_001669, HPP92_027988, HPP92_001735, HPP92_013958, HPP92_026321, HPP92_016593, HPP92_000823, HPP92_007164, HPP92_026200, HPP92_003562, HPP92_022544, HPP92_014644, HPP92_021222, HPP92_005561, HPP92_006404, HPP92_017922, HPP92_010204, HPP92_020065, HPP92_019100,
HPP92_022032, HPP92_019203, HPP92_002185, HPP92_001553, HPP92_012651, HPP92_003975, HPP92_021540, HPP92_018047, HPP92_021016, HPP92_022539, HPP92_021994, HPP92_013419, HPP92_006911, HPP92_008323, HPP92_003406, HPP92_017408, HPP92_000652, HPP92_024517, HPP92_015084, HPP92_019148, HPP92_002024, HPP92_006929, HPP92_016676, HPP92_008591, HPP92_027707,
HPP92_008953, HPP92_017163, HPP92_014307, HPP92_001996, HPP92_012271, HPP92_011868, HPP92_019175, HPP92_010216, HPP92_004370, HPP92_008379, HPP92_022337, HPP92_015001, HPP92_018753, HPP92_005411, HPP92_004065, HPP92_017911, HPP92_002963, HPP92_024175, HPP92_020772, HPP92_007562, HPP92_014243, HPP92_001082, HPP92_002010, HPP92_003605, HPP92_024786,
HPP92_012268, HPP92_012757, HPP92_003982, HPP92_018283, HPP92_001408, HPP92_020240, HPP92_017030, HPP92_000718, HPP92_014961, HPP92_005180, HPP92_015504, HPP92_023334, HPP92_017225, HPP92_024802, HPP92_016114, HPP92_013873, HPP92_017028, HPP92_002717, HPP92_017254, HPP92_027656, HPP92_017632, HPP92_016879, HPP92_008939, HPP92_013476, HPP92_019751,
HPP92_017698, HPP92_008090, HPP92_000494, HPP92_020846, HPP92_011094, HPP92_019373, HPP92_016464, HPP92_001529, HPP92_019352, HPP92_013520, HPP92_000960, HPP92_024315, HPP92_012659, HPP92_022285, HPP92_006413, HPP92_019931, HPP92_013161, HPP92_008856, HPP92_004336, HPP92_010629, HPP92_016362, HPP92_016128, HPP92_022066, HPP92_012568, HPP92_000829,
HPP92_017329, HPP92_027963, HPP92_009435, HPP92_017735, HPP92_008242, HPP92_013177, HPP92_011982, HPP92_005931, HPP92_009669, HPP92_001119, HPP92_007112, HPP92_028252, HPP92_001114, HPP92_014244, HPP92_014752, HPP92_001751, HPP92_015329, HPP92_019965, HPP92_011237, HPP92_013872, HPP92_014271, HPP92_001026, HPP92_024957, HPP92_025415, HPP92_006464,
HPP92_014519, HPP92_003760, HPP92_008754, HPP92_005295, HPP92_012373, HPP92_011084, HPP92_009177, HPP92_026145, HPP92_004000, HPP92_027964, HPP92_028155, HPP92_018142, HPP92_000634, HPP92_007341, HPP92_027413, HPP92_008644, HPP92_022354, HPP92_024283, HPP92_027128, HPP92_020247, HPP92_020387, HPP92_013899, HPP92_015729, HPP92_011413, HPP92_019843,
HPP92_028487, HPP92_026338, HPP92_003622, HPP92_008132, HPP92_012430, HPP92_005932, HPP92_009148, HPP92_009452, HPP92_009063, HPP92_013751, HPP92_006510, HPP92_016969, HPP92_014430, HPP92_017416, HPP92_002211, HPP92_021199, HPP92_013826, HPP92_020149, HPP92_013032, HPP92_009375, HPP92_001125, HPP92_000549, HPP92_000397, HPP92_022074, HPP92_024979,
HPP92_026756, HPP92_003394, HPP92_018435, HPP92_015871, HPP92_012594, HPP92_027561, HPP92_001498, HPP92_015553, HPP92_008495, HPP92_003734, HPP92_009683, HPP92_018098, HPP92_025950, HPP92_010608, HPP92_010041, HPP92_024608, HPP92_021780, HPP92_010081, HPP92_003333, HPP92_005398, HPP92_025687, HPP92_009402, HPP92_020610, HPP92_003412, HPP92_024012,
HPP92_008346, HPP92_010705, HPP92_017906, HPP92_021543, HPP92_023775, HPP92_001550, HPP92_012604, HPP92_017789, HPP92_000295, HPP92_009637, HPP92_010619, HPP92_003203, HPP92_022238, HPP92_021719, HPP92_003416, HPP92_003425, HPP92_024434, HPP92_025878, HPP92_016604, HPP92_001093, HPP92_006341, HPP92_023206, HPP92_003206, HPP92_027543, HPP92_003428,
HPP92_026695, HPP92_017808, HPP92_001185, HPP92_011852, HPP92_017887, HPP92_027267, HPP92_008411, HPP92_005303, HPP92_025962, HPP92_001883, HPP92_004455, HPP92_020761, HPP92_020969, HPP92_027699, HPP92_013701, HPP92_028485, HPP92_016641, HPP92_022035, HPP92_015874, HPP92_021481, HPP92_012501, HPP92_002050, HPP92_005530, HPP92_021809, HPP92_020017,
HPP92_019608, HPP92_020190, HPP92_001889, HPP92_010961, HPP92_015435, HPP92_008606, HPP92_000695, HPP92_012805, HPP92_009097, HPP92_017478, HPP92_010957, HPP92_013891, HPP92_023703, HPP92_025927, HPP92_001739, HPP92_023153, HPP92_017248, HPP92_009400, HPP92_001183, HPP92_022918, HPP92_001731, HPP92_018863, HPP92_005268, HPP92_020380, HPP92_019467,
HPP92_025093, HPP92_001737, HPP92_013586, HPP92_019038, HPP92_009161, HPP92_021552, HPP92_008877, HPP92_015872, HPP92_001641, HPP92_026564, HPP92_009183, HPP92_014558, HPP92_014202, HPP92_017912, HPP92_019202, HPP92_014305, HPP92_018757, HPP92_008962, HPP92_023900, HPP92_021900

Protein modification > ADP-ribosylation (4):
- HPP92_018257
- HPP92_025971
- HPP92_007025
- HPP92_007075

Protein modification > tyrosine sulfation (2):
HPP92_008616 HPP92_008615

Protein modification > S-nitrosylation (3):
HPP92_017498, HPP92_001625, HPP92_022476

Protein modification > S-glutathionylation (16):
HPP92_000496, HPP92_001835, HPP92_008049, HPP92_010653, HPP92_016060, HPP92_016085, HPP92_017210, HPP92_017211, HPP92_020008, HPP92_020999, HPP92_021960, HPP92_021995, HPP92_023280, HPP92_025212, HPP92_025228, HPP92_026779

Protein modification > hydroxylation (12):
HPP92_001628, HPP92_007938, HPP92_010644, HPP92_010720, HPP92_014807, HPP92_015916, HPP92_015939, HPP92_020231, HPP92_021398, HPP92_025716, HPP92_025758, HPP92_028515
